# Clade-specific metabolism > Brassicaceae

Organism: Avicennia marina
Source: MapMan bin assignment (PLAZA 5.0)

Clade-specific metabolism > Brassicaceae > glucosinolate biosynthesis (8):
MSTRG.20274, MSTRG.4178, MSTRG.12117, MSTRG.24656, MSTRG.15630, MSTRG.3668, MSTRG.22778, MSTRG.6168

Clade-specific metabolism > Brassicaceae > glucosinolate degradation (1):
MSTRG.21025

Identifier: 30.1
Parent bin: Clade-specific metabolism
Child terms with annotated genes: Clade-specific metabolism > Brassicaceae > glucosinolate biosynthesis (8); Clade-specific metabolism > Brassicaceae > glucosinolate degradation (1)
